A KEGG organism pathway
Organism: Aeromonas schubertii (Prokaryotes > Bacteria > other Gammaproteobacteria > Aeromonas)
The steps and any description are KEGG's general ones. This genome's genes are matched to them by orthology.
Only part of this genome's gene assignments is listed here.

[Reactions]
3-Hydroxy-3-(4-methylpent-3-en-1-yl)glutaryl-CoA => 7-Methyl-3-oxo-6-octenoyl-CoA. 3-Hydroxy-3-(4-methylpent-3-en-1-yl)glutaryl-CoA <=> 7-Methyl-3-oxo-6-octenoyl-CoA + Acetate (R08090, EC 4.1.3.4). Catalysed by hydroxymethylglutaryl-CoA lyase: hmgCL (WL1483_5008).
7-Methyl-3-oxo-6-octenoyl-CoA => 5-Methylhex-4-enoyl-CoA. 7-Methyl-3-oxo-6-octenoyl-CoA + CoA <=> 5-Methylhex-4-enoyl-CoA + Acetyl-CoA (R08091, EC 2.3.1.16). Catalysed by acetyl-CoA acyltransferase: fadA (WL1483_1218), fadI (WL1483_2542).
(2E)-5-Methylhexa-2,4-dienoyl-CoA => 3-Hydroxy-5-methylhex-4-enoyl-CoA. (2E)-5-Methylhexa-2,4-dienoyl-CoA + H2O <=> 3-Hydroxy-5-methylhex-4-enoyl-CoA (R08093, EC 4.2.1.17). Catalysed by 3-hydroxyacyl-CoA dehydrogenase / enoyl-CoA hydratase / 3-hydroxybutyryl-CoA epimerase: fadJ (WL1483_2440); 3-hydroxyacyl-CoA dehydrogenase / enoyl-CoA hydratase / 3-hydroxybutyryl-CoA epimerase / enoyl-CoA isomerase: fadB (WL1483_3914).
3-Hydroxy-5-methylhex-4-enoyl-CoA => 5-Methyl-3-oxo-4-hexenoyl-CoA. 3-Hydroxy-5-methylhex-4-enoyl-CoA + NAD+ <=> 5-Methyl-3-oxo-4-hexenoyl-CoA + NADH + H+ (R08094, EC 1.1.1.35). Catalysed by 3-hydroxyacyl-CoA dehydrogenase / enoyl-CoA hydratase / 3-hydroxybutyryl-CoA epimerase: fadJ; 3-hydroxyacyl-CoA dehydrogenase / enoyl-CoA hydratase / 3-hydroxybutyryl-CoA epimerase / enoyl-CoA isomerase: fadB.
5-Methyl-3-oxo-4-hexenoyl-CoA => 3-Methylcrotonyl-CoA. 5-Methyl-3-oxo-4-hexenoyl-CoA + CoA <=> 3-Methylcrotonyl-CoA + Acetyl-CoA (R08095, EC 2.3.1.16). Catalysed by acetyl-CoA acyltransferase: fadA, fadI.
cis-2-Methyl-5-isopropylhexa-2,5-dienoyl-CoA => 3-Hydroxy-2,6-dimethyl-5-methylene-heptanoyl-CoA. cis-2-Methyl-5-isopropylhexa-2,5-dienoyl-CoA + H2O <=> 3-Hydroxy-2,6-dimethyl-5-methylene-heptanoyl-CoA (R06411, EC 4.2.1.17). Catalysed by 3-hydroxyacyl-CoA dehydrogenase / enoyl-CoA hydratase / 3-hydroxybutyryl-CoA epimerase: fadJ; 3-hydroxyacyl-CoA dehydrogenase / enoyl-CoA hydratase / 3-hydroxybutyryl-CoA epimerase / enoyl-CoA isomerase: fadB.
trans-2-Methyl-5-isopropylhexa-2,5-dienoyl-CoA => 3-Hydroxy-2,6-dimethyl-5-methylene-heptanoyl-CoA. trans-2-Methyl-5-isopropylhexa-2,5-dienoyl-CoA + H2O <=> 3-Hydroxy-2,6-dimethyl-5-methylene-heptanoyl-CoA (R06412, EC 4.2.1.17). Catalysed by 3-hydroxyacyl-CoA dehydrogenase / enoyl-CoA hydratase / 3-hydroxybutyryl-CoA epimerase: fadJ; 3-hydroxyacyl-CoA dehydrogenase / enoyl-CoA hydratase / 3-hydroxybutyryl-CoA epimerase / enoyl-CoA isomerase: fadB.

Name of this pathway: Pinene, camphor and geraniol degradation - Aeromonas schubertii
KEGG pathway asr00907
Class: Metabolism > Metabolism of terpenoids and polyketides
